Organism: Drosophila melanogaster
Source: FlyCyc (gene list; steps from MetaCyc) (computationally predicted pathway/genome database)

Steps:
1. L-tyrosine + 2-oxoglutarate <=> 3-(4-hydroxyphenyl)pyruvate + L-glutamate (EC 2.6.1.1, 2.6.1.57, 2.6.1.5, 2.6.1.27)
2. 3-(4-hydroxyphenyl)pyruvate + dioxygen => CO2 + homogentisate (EC 1.13.11.27)
3. dioxygen + homogentisate => H+ + 4-maleyl-acetoacetate (EC 1.13.11.5)
4. 4-maleyl-acetoacetate => 4-fumaryl-acetoacetate (EC 5.2.1.2)
5. 4-fumaryl-acetoacetate + H2O => fumarate + acetoacetate + H+ (EC 3.7.1.2)

Genes (2): Faa, hgo

Pathway name: tyrosine degradation I

Identifier: TYRFUMCAT-PWY
Synonyms: tyrosine fumarate catabolism
Pathway class: L-tyrosine Degradation
Expected taxonomic range: Pseudomonadota; Fungi; Mammalia
References: PMID 15262943, 20216, 15157070, 11472920, 8071207, 7568087, 7673153, 8206994, 15581571, 11567547, 9734339, 19028908, 931949, 15933030, 15803651

Summary (from the reference record of this pathway):
This pathway of L-tyrosine degradation has been characterized in mammals, some bacteria, and the fungi Aspergillus nidulans and Aspergillus fumigatus [PMID 9734339, 7568087, 15262943, 19028908] and reviewed in [PMID 15581571] and [PMID 11567547]. L-Phenylalanine degradation shares this pathway after its initial hydroxylation to L-tyrosine (see MetaCyc pathway L-phenylalanine degradation I (aerobic)). Aspergillus nidulans also degrades phenylacetate via 2-hydroxyphenylacetate to homogentisate using this pathway [PMID 7673153]. The pathway ends in intermediates of central metabolism, as indicated by the pathway links. Deficiencies of enzymes in this pathway have been associated with several human genetic disorders (as indicated in the comments for the individual enzymes in this pathway). Homogentisate is a central intermediate. In addition to being further catabolized, it can also be a biosynthetic precursor for melanins (in [PMID 8071207]), and is used by higher plants in the biosynthesis of plastoquinone and tocopherols (in [PMID 15157070] and reviewed in [PMID 15581571]) (see MetaCyc pathways plastoquinol-9 biosynthesis I and vitamin E biosynthesis (tocopherols)).

This pathway does not occur in Escherichia coli and Salmonella, which cannot utilize L-tyrosine as a carbon and energy source (McFall, E. and Newman E. G. in [Neidhardt87]). The pathway is also lacking in the yeast Saccharomyces cerevisiae which uses a limited number of carbon sources for growth, but can use most amino acids as sole nitrogen source (in [PMID 15933030]) (see MetaCyc pathways L-phenylalanine degradation II (anaerobic) and L-phenylalanine degradation III).

A variation of this pathway has been reported in some Gram positive bacteria that can degrade L-tyrosine via 2,5-dihydroxyphenylacetate (homoprotocatechuate), rather than homogentisate, to pyruvate and succinate [PMID 931949, 20216]. Another variation has been shown in the gram positive bacterium Nocardia sp. 239 which can degrade L-tyrosine to homogentisate via p-hydroxyphenylpyruvate, p-hydroxyphenylacetaldehyde, and p-hydroxyphenylacetate. D- and L-phenylalanine were similarly degraded by this organism via the corresponding non-hydroxylated compounds [deBoer88a]. There is also evidence that the yeast Yarrowia lipolytica can degrade tyrosine to homogentisate through these intermediates [PMID 11472920]. Among the archaea, however, there is little information regarding aromatic amino acid degradation, even in the well studied hyperthermophile Pyrococcus furiosus (in [PMID 15803651]), although a preliminary pathway has been proposed [PMID 8206994].
